Sulfur relay system - Leisingera caerulea
KEGG pathway lcae04122
Organism: Leisingera caerulea (Prokaryotes > Bacteria > Alphaproteobacteria > Leisingera)
Projected from a reference pathway through KEGG orthologs, so not all of it need apply to this organism.
Class: Genetic Information Processing > Folding, sorting and degradation

Ubiquitin and ubiquitin-like proteins (Ubls) are signalling messengers that control many cellular functions, such as cell proliferation, apoptosis, and DNA repair. It is suggested that Ub-protein modification evolved from prokaryotic sulfurtransfer systems. Molybdenum cofactor (Moco) and thiamin are sulfur-containing cofactors whose biosynthesis includes a key sulfur transfer step that uses unique sulfur carrier proteins, MoaD and ThiS. Ubiquitin, MoaD, and ThiS are all structurally related proteins whose C-termini are activated through adenylation by homologous E1-like enzymes. s2T biosynthesis may share similar chemistry with Moco and thiamin synthesis. In Saccharomyces cerevisiae, Urm1 and Uba4 function as part of a ubl protein conjugation system, though they have sequence homology to bacterial sulfur-transfer enzymes and the ability to function in sulfur transfer.

[Interactions and regulation (reference wiring, genes placed by orthology)]
* K3721_08775 [iscS] activates sseA.
* K3721_08775 [iscS] activates K3721_09645 [tusA].
* moaD activates K3721_03030 [MOCS2B].

[Genes]
* K3721_08775: cysteine desulfurase [K04487; EC 2.8.1.7]
* sseA (K3721_01735): 3-mercaptopyruvate sulfurtransferase [K01011; EC 2.8.1.1, 2.8.1.2]
* K3721_09645: sulfurtransferase TusA family protein [K04085; EC 2.8.1.-]
* mnmA (K3721_09325): tRNA 2-thiouridine(34) synthase MnmA [K00566; EC 2.8.1.13]
* K3721_03030: molybdenum cofactor biosynthesis protein MoaE [K03635; EC 2.8.1.12]
* moaA (K3721_11220): GTP 3',8-cyclase MoaA [K03639; EC 4.1.99.22]
* moaD (K3721_03025): molybdopterin converting factor subunit 1 [K03636]
* moaC (K3721_08190): cyclic pyranopterin monophosphate synthase MoaC [K03637; EC 4.6.1.17]
* moaB (K3721_03125): molybdenum cofactor biosynthesis protein [K03638; EC 2.7.7.75]
* thiS (K3721_11810): sulfur carrier protein ThiS [K03154]
